MapMan bin: Protein homeostasis > ubiquitin-proteasome system > ubiquitin-fold protein conjugation > ubiquitin conjugation (ubiquitylation) > ubiquitin-ligase E3 activities > RBR-type E3 ligase activities > plant-specific E3 ubiquitin ligase (RSL/RFA)
Species: Brassica rapa
Database: MapMan bin assignment (PLAZA 5.0)
Identifier: 19.2.2.1.4.4.4
Parent bin: Protein homeostasis > ubiquitin-proteasome system > ubiquitin-fold protein conjugation > ubiquitin conjugation (ubiquitylation) > ubiquitin-ligase E3 activities > RBR-type E3 ligase activities

Genes assigned to this bin (19):
- BraA01t01107Z
- BraA02t05932Z
- BraA02t05934Z
- BraA02t08232Z
- BraA03t10438Z
- BraA03t11864Z
- BraA03t13019Z
- BraA04t17602Z
- BraA05t22324Z
- BraA06t23796Z
- BraA06t25225Z
- BraA07t28554Z
- BraA09t40207Z
- BraA09t40928Z
- BraA09t40969Z
- BraA10t43817Z
- BraA10t43820Z
- BraA10t43822Z
- BraSC296t45961Z
